A KEGG organism pathway
Organism: Thermosulfuriphilus ammonigenes (Prokaryotes > Bacteria > Thermodesulfobacteriota > Thermosulfuriphilus)
Genes are placed on KEGG's reference pathway by orthology. The organism may not use every step.

## Interactions and regulation (reference wiring, genes placed by orthology)
  Key: -> activation, -| inhibition, => induced expression, =| repressed expression, --- binding, -+- dissociation, ..> indirect effect, -/- lost interaction, ... state change.
  G4V39_02895 [acrA]/G4V39_03445 [acrA] --- G4V39_02900 [acrB]/G4V39_03460 [acrB]
  the complex of G4V39_02895 [acrA]/G4V39_03445 [acrA] + G4V39_02900 [acrB]/G4V39_03460 [acrB] --- G4V39_01960 [tolC]/G4V39_02890 [tolC]/G4V39_03440 [tolC]
  lpxA -> KDO2-lipid A

## Genes
  G4V39_05890: AMIN domain-containing protein [K01448; EC 3.5.1.28]
  G4V39_06250: L,D-transpeptidase family protein [K19236]
  G4V39_07025: DegQ family serine endoprotease [K04771; EC 3.4.21.107]
  G4V39_02895: efflux RND transporter periplasmic adaptor subunit [K03585]
  G4V39_03445: efflux RND transporter periplasmic adaptor subunit [K03585]
  G4V39_02900: efflux RND transporter permease subunit [K18138]
  G4V39_03460: efflux RND transporter permease subunit [K18138]
  G4V39_01960: TolC family protein [K12340]
  G4V39_02890: TolC family protein [K12340]
  G4V39_03440: TolC family protein [K12340]
  lpxA (G4V39_08855): acyl-ACP--UDP-N-acetylglucosamine O-acyltransferase [K00677; EC 2.3.1.129]

This pathway is Cationic antimicrobial peptide (CAMP) resistance - Thermosulfuriphilus ammonigenes.
KEGG pathway tav01503
Class: Human Diseases > Drug resistance: antimicrobial
